Organism: Yersinia pestis CO92
Source: YPES214092Cyc 21.5 (computationally predicted pathway/genome database)

Reactions in order:
1. ATP + dCMP => ADP + dCDP (EC 2.7.4.25, 2.7.4.14, 2.7.4.13)
   enzyme: cytidylate kinase, encoded by cmk (YPO1391)
2. dCDP + ATP => dCTP + ADP (EC 2.7.4.6)
   enzyme: nucleoside diphosphate kinase, encoded by ndk (YPO2883)
3. ATP + dTMP => ADP + dTDP (EC 2.7.4.12, 2.7.4.13, 2.7.4.9)
   enzyme: thymidylate kinase, encoded by tmk (YPO1605)
4. dTDP + ATP => dTTP + ADP (EC 2.7.4.6)
   enzyme: nucleoside diphosphate kinase, encoded by ndk (YPO2883)

Genes (3): cmk, ndk, tmk

The pathway described above is: pyrimidine deoxyribonucleotide phosphorylation

Identifier: PWY-7197
Pathway class: Metabolic Clusters; Pyrimidine Nucleotides Salvage
Part of: superpathway of pyrimidine deoxyribonucleoside salvage
Linked pathways: dCMP -> pyrimidine deoxyribonucleosides salvage; dTMP -> pyrimidine deoxyribonucleosides salvage
Evidence: computational
